Glycolysis in Legionella lansingensis

Class: Carbohydrate degradation. Proteins placed by automatic annotation (unreviewed entries).

Sub-pathway: D-glyceraldehyde 3-phosphate and glycerone phosphate from D-glucose
Step 2 of 4: glucose-6-phosphate isomerase (EC 5.3.1.9). Genes: pgi (Llan_0494, A0A0W0VW99)
  alpha-D-glucose 6-phosphate = beta-D-fructose 6-phosphate [RHEA:11816]
Step 3 of 4: diphosphate--fructose-6-phosphate 1-phosphotransferase (EC 2.7.1.90). Genes: pfp (Llan_0728, A0A0W0VUL4)
  beta-D-fructose 6-phosphate + diphosphate = beta-D-fructose 1,6-bisphosphate + phosphate + H(+) [RHEA:13613]
Step 4 of 4: fructose-bisphosphate aldolase (EC 4.1.2.13). Genes: alf1 (Llan_0644, A0A0W0VUI5)
  beta-D-fructose 1,6-bisphosphate = D-glyceraldehyde 3-phosphate + dihydroxyacetone phosphate [RHEA:14729]

Sub-pathway: D-glyceraldehyde 3-phosphate from glycerone phosphate
Step 1 of 1: triose-phosphate isomerase (EC 5.3.1.1). Genes: tpi (Llan_1162, A0A0W0VRB3)
  D-glyceraldehyde 3-phosphate = dihydroxyacetone phosphate [RHEA:18585]

Sub-pathway: pyruvate from D-glyceraldehyde 3-phosphate
Step 2 of 5: phosphoglycerate kinase (EC 2.7.2.3). Genes: pgk (Llan_1690, A0A0W0VLF5)
  (2R)-3-phosphoglycerate + ATP = (2R)-3-phospho-glyceroyl phosphate + ADP [RHEA:14801]
Step 3 of 5: phosphoglycerate mutase (2,3-diphosphoglycerate-dependent) (EC 5.4.2.11); phosphoglycerate mutase (2,3-diphosphoglycerate-independent) (EC 5.4.2.12). Genes: gpmI (Llan_0617, A0A0W0VUN8)
  (2R)-2-phosphoglycerate = (2R)-3-phosphoglycerate [RHEA:15901]
Step 4 of 5: phosphopyruvate hydratase (EC 4.2.1.11). Genes: eno (Llan_1029, A0A0W0VRV8)
  (2R)-2-phosphoglycerate = phosphoenolpyruvate + H2O [RHEA:10164]
Step 5 of 5: pyruvate kinase (EC 2.7.1.40). Genes: pykA (Llan_1689, A0A0W0VLD3)
  pyruvate + ATP = phosphoenolpyruvate + ADP + H(+) [RHEA:18157]
